A KEGG organism pathway
Organism: Halioglobus sp. Uisw_031 (Prokaryotes > Bacteria > other Gammaproteobacteria > Halioglobus)
Projected from a reference pathway through KEGG orthologs, so not all of it need apply to this organism.
Only part of this genome's gene assignments is listed here.

Genes:
* rnhB (ABXT62_11905): ribonuclease HII [K03470; EC 3.1.26.4]

This pathway is DNA replication - Halioglobus sp. Uisw_031.
KEGG pathway haui03030
Class: Genetic Information Processing > Replication and repair
